phosphatidylserine and phosphatidylethanolamine biosynthesis I

Organism: Brachypodium distachyon
Source: BrachypodiumCyc table of 20230103 (computationally predicted pathway/genome database)

Identifier: PWY-5669
Pathway class: Phosphatidylethanolamine Biosynthesis; Phosphatidylserine Biosynthesis
Linked pathways: glycerone phosphate -> glycolysis I (from glucose 6-phosphate); a CDP-diacylglycerol -> CDP-diacylglycerol biosynthesis I
Evidence in the reference record: experimental

Summary (from the reference record of this pathway):
Phospholipids are the major structural components of biological membranes in plants, animals, and yeasts. In plants, phospholipids predominate extra-chloroplast membranes including the plasma membrane, mitochondria membrane, endoplasmic reticulum, and microsomal membrane, with phosphatidylcholine and phosphatidylethanolamine being the major constituents. Phospholipids are mostly synthesized in the endoplasmic reticulum membrane. Once synthesized, they are transported to other phospholipid containing membranes. There are at least three different pathways contribute to phosphatidylethanolamine biosynthesis, the decarboxylation pathway (depicted here), the phosphoethanolamine transfer pathway (phosphatidylethanolamine biosynthesis II), and the base (head group) exchange reaction (an L-1-phosphatidylethanolamine + L-serine → a 3-O-sn-phosphatidyl-L-serine + ethanolamine). The phosphoethanolamine transfer pathway (phosphatidylethanolamine biosynthesis II) is believed to be the major pathway in phosphatidylserine biosynthesis.

Steps:
1. a CDP-diacylglycerol + L-serine => CMP + a phosphatidylserine + H+ (EC 2.7.8.8; PHOSPHASERSYN-RXN)
   enzyme: phosphatidylserine synthase, encoded by Bradi2g01370, Bradi2g17230
2. a phosphatidylserine + H+ => a phosphatidylethanolamine + CO2 (EC 4.1.1.65; PHOSPHASERDECARB-RXN)
   enzyme: phosphatidylserine decarboxylase, encoded by Bradi1g78460, Bradi2g61400

Genes (4): Bradi2g01370, Bradi2g17230, Bradi1g78460, Bradi2g61400
